EMBL GEMs Algoriella xinjiangensis XJ109: Cysteine Metabolism
Organism: Algoriella xinjiangensis XJ109
14 reactions and 20 genes.
The model file names no subsystems; reactions are grouped by the subsystem or pathway that their identifiers have in BiGG, VMH, KEGG or MetaCyc, so a group may be only a fragment of its pathway.

1. Alanyl aminopeptidase (cys-gly) (AMPTASECG), EC 3.4.13.18
   Cys-Gly + H2O → L-Cysteine + Glycine  (cytosol)
   Genes: WP_092907167.1 or WP_092909027.1 or WP_092909240.1 or WP_092909601.1

2. Cysteine synthase  Thiosulfate (AHSERL4), EC 2.5.1.47, 2.5.1.49, 4.2.99.8
   O-Acetyl-L-serine + Reduced thioredoxin + Thiosulfate ⇌ Acetate + L-Cysteine + H+ + Sulfite + Oxidized thioredoxin  (cytosol)
   Genes: WP_092908520.1

3. Cysteine Desulfhydrase (CYSDS), EC 4.4.1.8
   L-Cysteine + H2O → Hydrogen sulfide + Ammonium + Pyruvate  (cytosol)
   Genes: WP_092906552.1 or WP_092906582.1 or WP_092907233.1

4. Cysteine synthase (CYSS), EC 2.5.1.65
   O-Acetyl-L-serine + Hydrogen sulfide → Acetate + L-Cysteine + H+  (cytosol)
   Genes: WP_092908520.1 or WP_092908730.1

5. Cysteine desulfurase (CYSDSF)
   L-Cysteine → L-Alanine + Sulfur  (cytosol)
   Genes: WP_092909601.1

6. Cysteine transaminase (CYSTA), EC 2.6.1.3
   2-Oxoglutarate + L-Cysteine ⇌ L-Glutamate + Mercaptopyruvate  (cytosol)
   Genes: WP_092908533.1

7. Cysteine synthase (CYSS_2), EC 2.5.1.47, 2.5.1.65
   O-Acetyl-L-serine + Hydrogen sulfide → Acetate + L-Cysteine  (cytosol)
   Genes: WP_092908520.1

8. Sulfite reductase  NADPH2 (SULR), EC 1.8.1.2
   5 H+ + 3 NADPH + Sulfite → 3 H2O + Hydrogen sulfide + 3 NADP+  (cytosol)
   Genes: WP_092906727.1 or (WP_092908383.1 and WP_092908384.1)

9. Sulfate adenyltransferase (SADT2), EC 2.7.7.4
   ATP + GTP + H2O + Sulfate → Adenosine 5'-phosphosulfate + GDP + Phosphate + Diphosphate  (cytosol)
   Genes: WP_092907414.1 or (WP_092907856.1 and WP_092908386.1)

10. Adenylyl-sulfate kinase (ADSK), EC 2.7.1.25
   Adenosine 5'-phosphosulfate + ATP → ADP + H+ + 3'-Phosphoadenylyl sulfate  (cytosol)
   Genes: WP_092907571.1 or (WP_092907856.1 and WP_092908386.1)

11. Phosphoadenylyl-sulfate reductase (thioredoxin) (PAPSR), EC 1.8.4.8
   3'-Phosphoadenylyl sulfate + Reduced thioredoxin → 2 H+ + Adenosine 3',5'-bisphosphate + Sulfite + Oxidized thioredoxin  (cytosol)
   Genes: WP_092907342.1

12. 3',5'-bisphosphate nucleotidase (BPNT), EC 3.1.3.7
   H2O + Adenosine 3',5'-bisphosphate → AMP + Phosphate  (cytosol)
   Genes: WP_092906017.1

13. Serine O-acetyltransferase (SERAT), EC 2.3.1.30
   Acetyl-CoA + L-Serine ⇌ O-Acetyl-L-serine + CoA  (cytosol)
   Genes: WP_092908521.1

14. O-acetyl-L-serine sulfhydrylase (SLCYSS), EC 2.5.1.47
   O-Acetyl-L-serine + Thiosulfate → Acetate + S-Sulfo-L-cysteine  (cytosol)
   Genes: WP_092908520.1

Genes: WP_092907571.1, WP_092907856.1, WP_092908386.1, WP_092908520.1, WP_092907167.1, WP_092909027.1, WP_092909240.1, WP_092909601.1, WP_092906017.1, WP_092906552.1, WP_092906582.1, WP_092907233.1, WP_092908730.1, WP_092908533.1, WP_092907342.1, WP_092907414.1, WP_092908521.1, WP_092906727.1, WP_092908383.1, WP_092908384.1